Organism: Pleionea mediterranea. Proteins placed by automatic annotation (unreviewed entries).

Sub-pathway: GMP from XMP (L-Gln route)
Step 1 of 1: GMP synthase (glutamine-hydrolyzing) (EC 6.3.5.2). Genes: guaA (C8D97_10190, A0A316G0Q8)
  XMP + L-glutamine + ATP + H2O = GMP + L-glutamate + AMP + diphosphate + 2 H(+) [RHEA:11680]

Pathway: GMP biosynthesis (purine metabolism) in Pleionea mediterranea.
